Menaquinone biosynthesis in Tenacibaculum skagerrakense

Class: Quinol/quinone metabolism. Proteins placed by automatic annotation (unreviewed entries).

Sub-pathway: menaquinol from 1,4-dihydroxy-2-naphthoate
Step 1 of 2: 1,4-dihydroxy-2-naphthoate polyprenyltransferase (EC 2.5.1.74). Genes: menA (EV195_102244, A0A4R2NXW2)
  an all-trans-polyprenyl diphosphate + 1,4-dihydroxy-2-naphthoate + H(+) = a 2-demethylmenaquinol + CO2 + diphosphate [RHEA:26478]
Step 2 of 2: demethylmenaquinone methyltransferase (EC 2.1.1.163). Genes: menG (EV195_108157, A0A4V2SLJ4)
  a 2-demethylmenaquinol + S-adenosyl-L-methionine = a menaquinol + S-adenosyl-L-homocysteine + H(+) [RHEA:42640]

Not placed at a step:
Member: 2-succinyl-5-enolpyruvyl-6-hydroxy-3-cyclohexene-1-carboxylic-acid synthase (EC 2.2.1.9). Genes: menD (EV195_102128, A0A4V2SMC4)
  isochorismate + 2-oxoglutarate + H(+) = 5-enolpyruvoyl-6-hydroxy-2-succinyl-cyclohex-3-ene-1-carboxylate + CO2 [RHEA:25593]
Member: 1,4-dihydroxy-2-naphthoyl-CoA synthase (EC 4.1.3.36). Genes: menB (EV195_102131, A0A4R2NX59)
  2-succinylbenzoyl-CoA + H(+) = 1,4-dihydroxy-2-naphthoyl-CoA + H2O [RHEA:26562]
